Organism: Candidatus Nanopelagicus limnes, genome GCF_002287885.2 (Actinomycetota); 2 of 8 orthologous groups of one pathway present.

- UbiE, Ubiquinone/menaquinone biosynthesis C-methylase UbiE/MenG (COG2226): B1s21122_RS05865 (WP_095680196.1, 230 aa)
- CypX, Cytochrome P450 (COG2124; EC 1.14.14.46): B1s21122_RS04685 (WP_095681234.1, 471 aa)
  a C2-C8-saturated long-chain fatty acyl-[ACP] + 2 reduced [flavodoxin] + 3 O2 = 6-carboxyhexanoyl-[ACP] + a fatty aldehyde + 2 oxidized [flavodoxin] + 3 H2O + 3 H(+)
Not found in this genome: BioW (COG1424), BioF (COG0156), BioA (COG0161), BioD (COG0132), BioB (COG0502), BirA2 (COG0340)

Pathway or system: Biotin biosynthesis.
